Organism: Arabidopsis thaliana
Source: MapMan bin assignment (MapMan store resource 532)

Genes assigned to this bin (3):
- ORP3C (OSBP(oxysterol binding protein)-related protein 3C)
- ORP3B (OSBP(oxysterol binding protein)-related protein 3B)
- UNE18 (Oxysterol-binding family protein)

MapMan bin: Lipid metabolism > lipid trafficking > endoplasmic reticulum-plasma membrane lipid transfer > lipid transfer protein (ORP3a)
Identifier: 5.7.2.1
Parent bin: Lipid metabolism > lipid trafficking > endoplasmic reticulum-plasma membrane lipid transfer
